# Lysine degradation - Methanothermococcus okinawensis
KEGG pathway mok00310
Organism: Methanothermococcus okinawensis (Prokaryotes > Archaea > Methanobacteriota > Methanothermococcus)
Genes are placed on KEGG's reference pathway by orthology. The organism may not use every step.
Class: Metabolism > Amino acid metabolism

[Reactions]
  Acetoacetyl-CoA => Acetyl-CoA. 2 Acetyl-CoA <=> CoA + Acetoacetyl-CoA (R00238, EC 2.3.1.9). Catalysed by acetyl-CoA C-acetyltransferase: Metok_1479.
  Enzyme N6-(dihydrolipoyl)lysine => Enzyme N6-(lipoyl)lysine. Enzyme N6-(dihydrolipoyl)lysine + NAD+ <=> Enzyme N6-(lipoyl)lysine + NADH + H+ (R07618, EC 1.8.1.4). Catalysed by dihydrolipoyl dehydrogenase: Metok_0996.
